# Protein modification > phosphorylation > TKL protein kinase superfamily > receptor-like protein kinase (RLCK-XIII)

Organism: Schrenkiella parvula
Source: MapMan bin assignment (PLAZA 5.0)

Genes assigned to this bin (2):
- Sp1g28710
- Sp6g07040

Identifier: 18.4.1.43
Parent bin: Protein modification > phosphorylation > TKL protein kinase superfamily
